Organism: Siculibacillus lacustris. Proteins placed by automatic annotation (unreviewed entries).

Sub-pathway: N(2)-acetyl-L-ornithine from L-glutamate
Step 1 of 4: amino-acid N-acetyltransferase (EC 2.3.1.1); glutamate N-acetyltransferase (EC 2.3.1.35). Genes: argJ (EYW49_04415, A0A4Q9VVY0)
  L-glutamate + acetyl-CoA = N-acetyl-L-glutamate + CoA + H(+) [RHEA:24292]
  N(2)-acetyl-L-ornithine + L-glutamate = N-acetyl-L-glutamate + L-ornithine [RHEA:15349]
Step 2 of 4: acetylglutamate kinase (EC 2.7.2.8). Genes: argB (EYW49_07200, A0A4Q9VVN2)
  N-acetyl-L-glutamate + ATP = N-acetyl-L-glutamyl 5-phosphate + ADP [RHEA:14629]
Step 3 of 4: N-acetyl-gamma-glutamyl-phosphate reductase (EC 1.2.1.38). Genes: argC (EYW49_20870, A0A4Q9VE66)
  N-acetyl-L-glutamate 5-semialdehyde + phosphate + NADP(+) = N-acetyl-L-glutamyl 5-phosphate + NADPH + H(+) [RHEA:21588]
Step 4 of 4: acetylornithine transaminase (EC 2.6.1.11). Genes: argD (EYW49_06475, A0A4Q9VTT7), argD (EYW49_07330, A0A4Q9VU72)
  N(2)-acetyl-L-ornithine + 2-oxoglutarate = N-acetyl-L-glutamate 5-semialdehyde + L-glutamate [RHEA:18049]

Sub-pathway: carbamoyl phosphate from bicarbonate
Step 1 of 1: carbamoyl-phosphate synthase (glutamine-hydrolyzing) (EC 6.3.5.5). Genes: carA (EYW49_11135, A0A4Q9VPJ3)
  hydrogencarbonate + L-glutamine + 2 ATP + H2O = carbamoyl phosphate + L-glutamate + 2 ADP + phosphate + 2 H(+) [RHEA:18633]
  L-glutamine + H2O = L-glutamate + NH4(+) [RHEA:15889]
Step 1 of 1: carbamoyl-phosphate synthase (glutamine-hydrolyzing) (EC 6.3.5.5); carbamoyl-phosphate synthase (ammonia) (EC 6.3.4.16). Genes: carB (EYW49_11155, A0A4Q9VPI7)
  hydrogencarbonate + L-glutamine + 2 ATP + H2O = carbamoyl phosphate + L-glutamate + 2 ADP + phosphate + 2 H(+) [RHEA:18633]
  hydrogencarbonate + NH4(+) + 2 ATP = carbamoyl phosphate + 2 ADP + phosphate + 2 H(+) [RHEA:18029]

Sub-pathway: L-arginine from L-ornithine and carbamoyl phosphate
Step 2 of 3: argininosuccinate synthase (EC 6.3.4.5). Genes: argG (EYW49_14480, A0A4Q9VLH2)
  L-citrulline + L-aspartate + ATP = 2-(N(omega)-L-arginino)succinate + AMP + diphosphate + H(+) [RHEA:10932]
Step 3 of 3: argininosuccinate lyase (EC 4.3.2.1). Genes: argH (EYW49_19050, A0A4Q9VI38)
  2-(N(omega)-L-arginino)succinate = fumarate + L-arginine [RHEA:24020]

Pathway: L-arginine biosynthesis (amino-acid biosynthesis) in Siculibacillus lacustris.
